Pathway: Sphingolipid metabolism - Kosakonia sp. MUSA4
KEGG pathway kou00600
Organism: Kosakonia sp. MUSA4 (Prokaryotes > Bacteria > Enterobacteria > Kosakonia)
The steps and any description are KEGG's general ones. This genome's genes are matched to them by orthology.
Class: Metabolism > Lipid metabolism

[Reactions]
Lactosylceramide => Glucosylceramide. Lactosylceramide + H2O <=> Glucosylceramide + D-Galactose (R03355, EC 3.2.1.23). Catalysed by beta-galactosidase: lacZ (C0557_05320).
Gangliotriaosylceramide-II3 sulfate => Lactosylceramide sulfate. Gangliotriaosylceramide-II3 sulfate + H2O <=> Lactosylceramide sulfate + N-Acetyl-D-galactosamine (R12963, EC 3.2.1.52). Catalysed by hexosaminidase: C0557_06985.
Globoside => alpha-D-Galactosyl-(1->4)-beta-D-galactosyl-(1->4)-beta-D-glucosyl-(1<->1)-ceramide. alpha-D-Galactosyl-(1->4)-beta-D-galactosyl-(1->4)-beta-D-glucosyl-(1<->1)-ceramide + N-Acetyl-D-galactosamine <=> Globoside + H2O (R04184, EC 3.2.1.52). Catalysed by hexosaminidase: C0557_06985.
N-Acetyl-D-galactosaminyl-(N-acetylneuraminyl)-D-galactosyl-D-glucosylceramide => GM3. N-Acetyl-D-galactosaminyl-(N-acetylneuraminyl)-D-galactosyl-D-glucosylceramide + H2O <=> GM3 + N-Acetyl-D-galactosamine (R04586, EC 3.2.1.52). Catalysed by hexosaminidase: C0557_06985.
GA2 => Lactosylceramide. GA2 + H2O <=> Lactosylceramide + N-Acetyl-D-galactosamine (R03492, EC 3.2.1.52). Catalysed by hexosaminidase: C0557_06985.
